DNA replication in Arenibacter palladensis

Class: Genetic information processing. Proteins placed by automatic annotation (unreviewed entries).

Member: ribonucleoside-diphosphate reductase (EC 1.17.4.1). Genes: SAMN03080594_101302 (A0A1M4TM47)
  a 2'-deoxyribonucleoside 5'-diphosphate + [thioredoxin]-disulfide + H2O = a ribonucleoside 5'-diphosphate + [thioredoxin]-dithiol [RHEA:23252]
Other members. Genes: SAMN03080594_101303 (A0A1M4TMI7)
